# Cytoskeleton organisation > actin and tubulin folding > post-CCT Tubulin folding pathway > TFC tubulin folding cofactors > cofactor (TFC-D)

Organism: Triticum dicoccoides
Source: MapMan bin assignment (PLAZA 5.0)

Genes assigned to this bin (2):
- LOC119271707 (tubulin-folding cofactor D-like)
- LOC119336552 (tubulin-folding cofactor D-like)

Identifier: 20.3.3.1.4
Parent bin: Cytoskeleton organisation > actin and tubulin folding > post-CCT Tubulin folding pathway > TFC tubulin folding cofactors
